Tetrahydrofolate biosynthesis in Pseudidiomarina marina

Class: Cofactor biosynthesis. Proteins placed by automatic annotation (unreviewed entries).

Sub-pathway: 2-amino-4-hydroxy-6-hydroxymethyl-7,8-dihydropteridine diphosphate from 7,8-dihydroneopterin triphosphate
Step 3 of 4: dihydroneopterin aldolase (EC 4.1.2.25); 7,8-dihydroneopterin epimerase (EC 5.1.99.8). Genes: folB (CWI76_00165, A0A432YIG4)
  7,8-dihydroneopterin = 6-hydroxymethyl-7,8-dihydropterin + glycolaldehyde [RHEA:10540]
  7,8-dihydroneopterin = 7,8-dihydromonapterin [RHEA:45328]

Sub-pathway: 7,8-dihydrofolate from 2-amino-4-hydroxy-6-hydroxymethyl-7,8-dihydropteridine diphosphate and 4-aminobenzoate
Step 1 of 2: dihydropteroate synthase (EC 2.5.1.15). Genes: folP (CWI76_04615, A0A432YL17)
  (7,8-dihydropterin-6-yl)methyl diphosphate + 4-aminobenzoate = 7,8-dihydropteroate + diphosphate [RHEA:19949]
Step 2 of 2: tetrahydrofolate synthase (EC 6.3.2.17); dihydrofolate synthase (EC 6.3.2.12). Genes: CWI76_04910 (A0A432YL15)
  (6S)-5,6,7,8-tetrahydrofolyl-(gamma-L-Glu)(n) + L-glutamate + ATP = (6S)-5,6,7,8-tetrahydrofolyl-(gamma-L-Glu)(n+1) + ADP + phosphate + H(+) [RHEA:10580]
  7,8-dihydropteroate + L-glutamate + ATP = 7,8-dihydrofolate + ADP + phosphate + H(+) [RHEA:23584]
  10-formyltetrahydrofolyl-(gamma-L-Glu)(n) + L-glutamate + ATP = 10-formyltetrahydrofolyl-(gamma-L-Glu)(n+1) + ADP + phosphate + H(+) [RHEA:51904]
  (6R)-5,10-methylenetetrahydrofolyl-(gamma-L-Glu)(n) + L-glutamate + ATP = (6R)-5,10-methylenetetrahydrofolyl-(gamma-L-Glu)(n+1) + ADP + phosphate + H(+) [RHEA:51912]

Sub-pathway: 5,6,7,8-tetrahydrofolate from 7,8-dihydrofolate
Step 1 of 1: dihydrofolate reductase (EC 1.5.1.3). Genes: CWI76_06145 (A0A432YFH5)
  (6S)-5,6,7,8-tetrahydrofolate + NADP(+) = 7,8-dihydrofolate + NADPH + H(+) [RHEA:15009]

Not placed at a step:
Other members. Genes: folK (CWI76_10860, A0A432YDL1), folK (CWI76_00170, A0A432YIG2), CWI76_01130 (A0A432YIW8)
